Organism: Anoxybacillus tengchongensis. Proteins placed by automatic annotation (unreviewed entries).

Other members. Genes: HNQ82_000988 (A0A7X0D8Y2)

Pathway: butanoate metabolism (lipid metabolism) in Anoxybacillus tengchongensis.
